Pathway: Sulfur metabolism - Mucilaginibacter ginkgonis
KEGG pathway mgik00920
Organism: Mucilaginibacter ginkgonis (Prokaryotes > Bacteria > Bacteroidota > Mucilaginibacter)
Genes are placed on KEGG's reference pathway by orthology. The organism may not use every step.
Class: Metabolism > Energy metabolism

## Reactions
Thiosulfate => Tetrathionate. 2 Thiosulfate + 2 Ferricytochrome c <=> Tetrathionate + 2 Ferrocytochrome c (R00029, EC 1.8.2.2). Catalysed by thiosulfate dehydrogenase: GO620_011300.
3'-Phosphoadenylyl sulfate => Adenylyl sulfate. 3'-Phosphoadenylyl sulfate + H2O <=> Adenylyl sulfate + Orthophosphate (R00508, EC 3.1.3.7). Catalysed by bifunctional oligoribonuclease and PAP phosphatase NrnA: GO620_012555.
O-Succinyl-L-homoserine + Hydrogen sulfide => Succinate + L-Homocysteine. O-Succinyl-L-homoserine + Hydrogen sulfide <=> L-Homocysteine + Succinate (R01288, EC 2.5.1.48, 2.5.1.-). Catalysed by cystathionine gamma-synthase: GO620_006875; O-succinylhomoserine sulfhydrylase: GO620_005440.
Thiosulfate => Sulfite. Thiosulfate + Cyanide ion <=> Sulfite + Thiocyanate (R01931, EC 2.8.1.1). Catalysed by thiosulfate/3-mercaptopyruvate sulfurtransferase: GO620_010125.
L-Homoserine => O-Succinyl-L-homoserine. Succinyl-CoA + L-Homoserine <=> CoA + O-Succinyl-L-homoserine (R01777, EC 2.3.1.46). Catalysed by homoserine O-acetyltransferase/O-succinyltransferase: metX (GO620_006885).
